# Lipid metabolism > glycerolipid biosynthesis > phosphatidylcholine > phospho-base N-methyltransferase

Organism: Arabidopsis thaliana
Source: MapMan bin assignment (PLAZA 5.0)

Genes assigned to this bin (3):
- XPL1 (S-adenosyl-L-methionine-dependent methyltransferases superfamily protein)
- PMEAMT (S-adenosyl-L-methionine-dependent methyltransferases superfamily protein)
- AT1G73600 (S-adenosyl-L-methionine-dependent methyltransferases superfamily protein)

Identifier: 5.2.5.1
Parent bin: Lipid metabolism > glycerolipid biosynthesis > phosphatidylcholine
